Lysine degradation - Aquihabitans daechungensis
KEGG pathway adae00310
Organism: Aquihabitans daechungensis (Prokaryotes > Bacteria > Actinomycetota > Aquihabitans)
Projected from a reference pathway through KEGG orthologs, so not all of it need apply to this organism.
Only part of this genome's gene assignments is listed here.
Class: Metabolism > Amino acid metabolism

[Reactions]
Acetoacetyl-CoA => Acetyl-CoA. 2 Acetyl-CoA <=> CoA + Acetoacetyl-CoA (R00238, EC 2.3.1.9). Catalysed by acetyl-CoA C-acetyltransferase: ACE2AJ_11790, ACE2AJ_17175.
Enzyme N6-(dihydrolipoyl)lysine => Enzyme N6-(lipoyl)lysine. Enzyme N6-(dihydrolipoyl)lysine + NAD+ <=> Enzyme N6-(lipoyl)lysine + NADH + H+ (R07618, EC 1.8.1.4). Catalysed by dihydrolipoyl dehydrogenase: lpdA (ACE2AJ_17510).
